Clusters of the STRING functional association network
Organism: Cryptococcus deuterogattii R265
Each line gives the genes, then the name.

CNBG_1855, CNBG_2185, CNBG_2665, CNBG_3080, CNBG_3619, CNBG_6059, CNBG_2186 -> Mixed, incl. Transmembrane proteins 14C, and Peptidyl-tRNA hydrolase PTH2
CNBG_1750, CNBG_2294, CNBG_2309, CNBG_5549, CNBG_0026, CNBG_9211, CNBG_9210, CNBG_9135 -> Mixed, incl. Septum digestion after cytokinesis, and Establishment or maintenance of actin cytoskeleton polarity
CNBG_0035, CNBG_0443, CNBG_0588, CNBG_0340, CNBG_0905, CNBG_2033, CNBG_2175, CNBG_2358, CNBG_1637, CNBG_1802, CNBG_2730, CNBG_2898, CNBG_2242, CNBG_3553, CNBG_3455, CNBG_3495, CNBG_3772, CNBG_3172, CNBG_3877, CNBG_3552, CNBG_4698, CNBG_5010, CNBG_5823, CNBG_5162, CNBG_2174, CNBG_2924, CNBG_4249, CNBG_5129, CNBG_5274, CNBG_0551, CNBG_0986, CNBG_1226, CNBG_2071, CNBG_2116, CNBG_5991, CNBG_9520, CNBG_9604, CNBG_9317 -> Mixed, incl. TP53 Regulates Transcription of Genes Involved in Cytochrome C Release, and N-acylethanolamine metabolic process
CNBG_0443, CNBG_2033, CNBG_2175, CNBG_1637, CNBG_1802, CNBG_2898, CNBG_3455, CNBG_3172, CNBG_3877, CNBG_4698, CNBG_5010, CNBG_5823, CNBG_5162, CNBG_2174, CNBG_4249, CNBG_5274, CNBG_0551, CNBG_1226, CNBG_2071, CNBG_2116, CNBG_5991, CNBG_9520, CNBG_9317 -> Mostly uncharacterized, incl. Maltose transport, and Synaptonemal complex
CNBG_2033, CNBG_2175, CNBG_1802, CNBG_2898, CNBG_3455, CNBG_3172, CNBG_3877, CNBG_4698, CNBG_5010, CNBG_5823, CNBG_5162, CNBG_2174, CNBG_5274, CNBG_0551, CNBG_1226, CNBG_2071, CNBG_2116, CNBG_5991 -> Mixed, incl. Maltose transport, and Synaptonemal complex
CNBG_3455, CNBG_3172, CNBG_3877, CNBG_5010, CNBG_5823, CNBG_5162, CNBG_5274, CNBG_0551, CNBG_2071, CNBG_2116, CNBG_5991 -> Mostly uncharacterized, incl. Ferric reductase NAD binding domain, and DNA binding domain with preference for A/T rich regions
CNBG_3455, CNBG_3877, CNBG_5010, CNBG_5274, CNBG_5991 -> Mixed, incl. Serine-type exopeptidase activity, and Translesion Synthesis by POLH
CNBG_2175, CNBG_1802, CNBG_2898, CNBG_4698, CNBG_2174 -> Maltose transport, and Synaptonemal complex
CNBG_0443, CNBG_1637, CNBG_4249, CNBG_9520, CNBG_9317 -> Mixed, incl. Late exocytosis, associated with Golgi transport , and Zn(2)Cys(6) fungal-type DNA-binding domain
CNBG_0035, CNBG_0588, CNBG_0340, CNBG_0905, CNBG_2358, CNBG_2730, CNBG_2242, CNBG_3553, CNBG_3495, CNBG_3772, CNBG_3552, CNBG_2924, CNBG_5129, CNBG_0986, CNBG_9604 -> Mixed, incl. Phosphatidic acid transfer activity, and N-acylethanolamine metabolic process
CNBG_0588, CNBG_0340, CNBG_2242, CNBG_3553, CNBG_3495, CNBG_3772, CNBG_3552, CNBG_2924, CNBG_0986, CNBG_9604 -> Phosphatidic acid transfer activity, and N-acylphosphatidylethanolamine metabolic process
CNBG_2242, CNBG_3553, CNBG_3772, CNBG_3552, CNBG_9604 -> Phosphatidic acid transfer activity
CNBG_1008, CNBG_4144, CNBG_4229, CNBG_3607, CNBG_4688, CNBG_4455, CNBG_4091, CNBG_3781, CNBG_3209, CNBG_3214, CNBG_5249, CNBG_0816, CNBG_3316 -> tRNA splicing, via endonucleolytic cleavage and ligation, and Multi-multicellular organism process
CNBG_1008, CNBG_4229, CNBG_4455, CNBG_3781, CNBG_3214, CNBG_0816 -> tRNA splicing, via endonucleolytic cleavage and ligation
CNBG_4144, CNBG_3607, CNBG_3209, CNBG_5249, CNBG_3316 -> Multi-multicellular organism process, and Tetratricopeptide repeat
CNBG_2193, CNBG_3192, CNBG_3952, CNBG_5720, CNBG_4937, CNBG_1164, CNBG_1644, CNBG_1834, CNBG_4414, CNBG_5364, CNBG_9435, CNBG_9434, CNBG_9117, CNBG_9116 -> Mixed, incl. Protein of unknown function (DUF726), and Plasma-membrane choline transporter
CNBG_3952, CNBG_5720, CNBG_9435, CNBG_9434, CNBG_9117, CNBG_9116 -> Protein of unknown function (DUF726), and Sterol transfer activity
CNBG_0815, CNBG_1300, CNBG_1543, CNBG_0627, CNBG_1102, CNBG_2195, CNBG_1362, CNBG_1767, CNBG_2853, CNBG_2122, CNBG_3105, CNBG_3303, CNBG_2732, CNBG_2812, CNBG_3590, CNBG_3994, CNBG_4224, CNBG_3577, CNBG_4815, CNBG_3756, CNBG_5008, CNBG_4900, CNBG_5841, CNBG_5577, CNBG_5982, CNBG_1069, CNBG_1194, CNBG_2644, CNBG_4514, CNBG_4814, CNBG_4999, CNBG_5817, CNBG_0561, CNBG_0846, CNBG_1361, CNBG_3820, CNBG_5126, CNBG_9579 -> Mixed, incl. O-linked glycosylation, and YCII-related
CNBG_0815, CNBG_1300, CNBG_1543, CNBG_0627, CNBG_1102, CNBG_1362, CNBG_1767, CNBG_2122, CNBG_3303, CNBG_2812, CNBG_3994, CNBG_4224, CNBG_3577, CNBG_4815, CNBG_3756, CNBG_5008, CNBG_4900, CNBG_5841, CNBG_5577, CNBG_5982, CNBG_1194, CNBG_2644, CNBG_5817, CNBG_0561, CNBG_1361, CNBG_5126, CNBG_9579 -> Mixed, incl. O-linked glycosylation of mucins, and YCII-related
CNBG_0627, CNBG_1362, CNBG_1767, CNBG_2812, CNBG_4224, CNBG_4900, CNBG_5982, CNBG_2644, CNBG_1361, CNBG_9579 -> O-linked glycosylation of mucins, and Lewis blood group biosynthesis
CNBG_1362, CNBG_1767, CNBG_2812, CNBG_4224, CNBG_1361 -> Acetylgalactosaminyltransferase activity, and Complex1_LYR-like
CNBG_0627, CNBG_4900, CNBG_5982, CNBG_2644, CNBG_9579 -> Lewis blood group biosynthesis, and Glycosphingolipid biosynthesis - lacto and neolacto series
CNBG_0815, CNBG_1300, CNBG_2122, CNBG_3994, CNBG_4815, CNBG_5008, CNBG_5841, CNBG_5577, CNBG_1194, CNBG_0561 -> Mixed, incl. Response to mechanical stimulus, and YCII-related
CNBG_1300, CNBG_5841, CNBG_5577, CNBG_1194, CNBG_0561 -> Response to mechanical stimulus, and YCII-related
CNBG_2195, CNBG_2853, CNBG_2732, CNBG_3590, CNBG_4814 -> Mixed, incl. tRNA export from nucleus, and Glycosyl transferase family 2
CNBG_0232, CNBG_0990, CNBG_1420, CNBG_2950, CNBG_2597, CNBG_2792, CNBG_3007, CNBG_5238, CNBG_3299, CNBG_5589, CNBG_5924, CNBG_1456, CNBG_1901, CNBG_2791, CNBG_3945, CNBG_9263, CNBG_9505 -> Mixed, incl. Cysteine-type deubiquitinase activity, and SUZ domain
CNBG_0990, CNBG_2950, CNBG_2792, CNBG_5238, CNBG_3299, CNBG_5589, CNBG_1456, CNBG_2791, CNBG_3945, CNBG_9505 -> Cysteine-type deubiquitinase activity, and Protein monoubiquitination
CNBG_2950, CNBG_2792, CNBG_3299, CNBG_5589, CNBG_1456 -> OTU-like cysteine protease, and Metal-dependent deubiquitinase activity
CNBG_0232, CNBG_1420, CNBG_2597, CNBG_3007, CNBG_5924, CNBG_1901, CNBG_9263 -> Mixed, incl. SUZ domain, and Regulation of nucleotide metabolic process
CNBG_0750, CNBG_2240, CNBG_1442, CNBG_4154, CNBG_0129, CNBG_1844 -> Mixed, incl. Response to cold, and Rho GTPase-activating protein domain
CNBG_1518, CNBG_2572, CNBG_5055, CNBG_0151, CNBG_2796, CNBG_4861 -> Mixed, incl. TBC/RABGAPs, and Stabilization of polarity axis
CNBG_0118, CNBG_0655, CNBG_0935, CNBG_0197, CNBG_0422, CNBG_0597, CNBG_0817, CNBG_1843, CNBG_1695, CNBG_0902, CNBG_2068, CNBG_2073, CNBG_2230, CNBG_2798, CNBG_3023, CNBG_2905, CNBG_3283, CNBG_3523, CNBG_2632, CNBG_3550, CNBG_2787, CNBG_3630, CNBG_3909, CNBG_4503, CNBG_4648, CNBG_5113, CNBG_4925, CNBG_5582, CNBG_0004, CNBG_0719, CNBG_1039, CNBG_1114, CNBG_1599, CNBG_1969, CNBG_2724, CNBG_2749, CNBG_2854, CNBG_2884, CNBG_3259, CNBG_3684, CNBG_4083, CNBG_4334, CNBG_4439, CNBG_5354, CNBG_0271, CNBG_1651, CNBG_1661, CNBG_5261, CNBG_5296, CNBG_5316, CNBG_5356, CNBG_5671, CNBG_9502, CNBG_9105, CNBG_9007 -> Ubiquitin-like protein transferase activity, and SUMO is transferred from E1 to E2 (UBE2I, UBC9)
CNBG_0655, CNBG_0197, CNBG_0422, CNBG_0597, CNBG_1843, CNBG_1695, CNBG_0902, CNBG_2068, CNBG_2230, CNBG_2798, CNBG_3023, CNBG_2905, CNBG_3550, CNBG_2787, CNBG_3630, CNBG_4503, CNBG_4648, CNBG_5113, CNBG_4925, CNBG_5582, CNBG_0004, CNBG_0719, CNBG_1039, CNBG_1114, CNBG_1969, CNBG_2724, CNBG_2749, CNBG_2854, CNBG_2884, CNBG_3259, CNBG_3684, CNBG_4083, CNBG_4334, CNBG_4439, CNBG_5354, CNBG_0271, CNBG_1651, CNBG_1661, CNBG_5261, CNBG_5296, CNBG_5671, CNBG_9105, CNBG_9007 -> Mixed, incl. Ubiquitin-like protein conjugating enzyme activity, and Protein sumoylation
CNBG_0655, CNBG_0197, CNBG_0422, CNBG_0597, CNBG_1843, CNBG_1695, CNBG_0902, CNBG_2798, CNBG_3023, CNBG_3550, CNBG_2787, CNBG_3630, CNBG_4503, CNBG_4648, CNBG_5113, CNBG_4925, CNBG_0004, CNBG_0719, CNBG_1039, CNBG_1114, CNBG_1969, CNBG_2724, CNBG_2749, CNBG_2854, CNBG_2884, CNBG_3259, CNBG_3684, CNBG_4083, CNBG_4334, CNBG_4439, CNBG_5354, CNBG_0271, CNBG_1651, CNBG_1661, CNBG_5261, CNBG_5296, CNBG_9105, CNBG_9007 -> Mixed, incl. Ubiquitin-like protein conjugating enzyme activity, and Protein sumoylation
CNBG_0655, CNBG_0422, CNBG_0597, CNBG_1843, CNBG_1695, CNBG_0902, CNBG_2798, CNBG_3023, CNBG_3550, CNBG_2787, CNBG_3630, CNBG_4503, CNBG_4648, CNBG_0004, CNBG_0719, CNBG_1039, CNBG_1114, CNBG_1969, CNBG_2749, CNBG_2884, CNBG_4334, CNBG_5354, CNBG_0271, CNBG_1661, CNBG_5261, CNBG_5296, CNBG_9105, CNBG_9007 -> Mixed, incl. Ubiquitin conjugating enzyme activity, and E3 ubiquitin ligases ubiquitinate target proteins
CNBG_0655, CNBG_0422, CNBG_1843, CNBG_1695, CNBG_0902, CNBG_2798, CNBG_3023, CNBG_3550, CNBG_2787, CNBG_3630, CNBG_4503, CNBG_4648, CNBG_0004, CNBG_0719, CNBG_1039, CNBG_1114, CNBG_1969, CNBG_2749, CNBG_2884, CNBG_5354, CNBG_5261, CNBG_9105 -> Mixed, incl. Ubiquitin conjugating enzyme activity, and Nucleotide-excision repair factor 2 complex
CNBG_0655, CNBG_0422, CNBG_1843, CNBG_1695, CNBG_2798, CNBG_3023, CNBG_3550, CNBG_2787, CNBG_3630, CNBG_4648, CNBG_0719, CNBG_1039, CNBG_1969, CNBG_2884, CNBG_5354, CNBG_5261 -> Ubiquitin conjugating enzyme activity, and IRAK2 mediated activation of TAK1 complex
CNBG_3488, CNBG_5145, CNBG_5447, CNBG_5069, CNBG_5144, CNBG_4911 -> Uncharacterized
CNBG_0655, CNBG_0422, CNBG_1843, CNBG_2798, CNBG_3023, CNBG_3550, CNBG_2787, CNBG_3630, CNBG_4648, CNBG_1969 -> Ubiquitin conjugating enzyme activity, and IRAK2 mediated activation of TAK1 complex
CNBG_0655, CNBG_2798, CNBG_2787, CNBG_3630, CNBG_4648 -> Mixed, incl. AN1-like Zinc finger, and Regulation of stress-activated MAPK cascade
